Acetyl-CoA biosynthesis in Agromyces luteolus

Class: Metabolic intermediate biosynthesis. Proteins placed by automatic annotation (unreviewed entries).

Sub-pathway: acetyl-CoA from acetate
Step 1 of 2: acetate kinase (EC 2.7.2.1). Genes: ackA (GLX25_03575, A0A7C9MFU4)
  acetate + ATP = acetyl phosphate + ADP [RHEA:11352]
Step 2 of 2: phosphate acetyltransferase (EC 2.3.1.8). Genes: GLX25_03580 (A0A7C9LUL7)
  acetyl-CoA + phosphate = acetyl phosphate + CoA [RHEA:19521]
